Organism: Punica granatum
Source: MapMan bin assignment (PLAZA 5.0)

Core modules (11):
PGR031G0654, PGR031G3697, PGR031G3724, PGR042G2589, PGR042G2649, PGR044G2435, PGR083G0789, PGR083G2711, PGR083G2801, PGR142G0455, PGR142G3772

BAF-type modules (7):
PGR031G2414, PGR004G0123, PGR031G3838, PGR142G3568, PGR083G1710, PGR119G0624, PGR142G1355

Plant-specific components (10):
PGR042G4011, PGR083G2075, PGR102G2756, PGR044G1421, PGR102G2938, PGR044G2115, PGR102G0674, PGR004G1141, PGR142G1073, PGR004G2878

MapMan bin: Chromatin organisation > nucleosome remodeling > SWI/SNF chromatin remodeling complexes
Identifier: 12.4.1
Parent bin: Chromatin organisation > nucleosome remodeling
Child terms with annotated genes: Chromatin organisation > nucleosome remodeling > SWI/SNF chromatin remodeling complexes > core modules (11); Chromatin organisation > nucleosome remodeling > SWI/SNF chromatin remodeling complexes > BAF-type modules (7); Chromatin organisation > nucleosome remodeling > SWI/SNF chromatin remodeling complexes > plant-specific components (10)
